IMP biosynthesis via salvage pathway in Acetobacterium woodii DSM 1030

Class: Purine metabolism. Proteins placed by automatic annotation (unreviewed entries).

Sub-pathway: IMP from hypoxanthine
Step 1 of 1: hypoxanthine phosphoribosyltransferase (EC 2.4.2.8). Genes: hprT (Awo_c29830, H6LI17)
  IMP + diphosphate = hypoxanthine + 5-phospho-alpha-D-ribose 1-diphosphate [RHEA:17973]
  GMP + diphosphate = guanine + 5-phospho-alpha-D-ribose 1-diphosphate [RHEA:25424]
